A KEGG organism pathway
Organism: Phosphitispora sp. TUW77 (Prokaryotes > Bacteria > Clostridia > Phosphitispora)
The steps and any description are KEGG's general ones. This genome's genes are matched to them by orthology.
Only part of this genome's gene assignments is listed here.

Reaction sequence 1
Step 1: D-Fructose 6-phosphate => D-Glucosamine 6-phosphate. L-Glutamine + D-Fructose 6-phosphate <=> L-Glutamate + D-Glucosamine 6-phosphate (R00768, EC 2.6.1.16). Catalysed by glutamine---fructose-6-phosphate transaminase (isomerizing): glmS (ABFY19_01490).
Step 2: D-Glucosamine 6-phosphate <=> alpha-D-Glucosamine 1-phosphate. alpha-D-Glucosamine 1-phosphate <=> D-Glucosamine 6-phosphate (R02060, EC 5.4.2.10). Catalysed by phosphoglucosamine mutase: glmM (ABFY19_01485).
Step 3: alpha-D-Glucosamine 1-phosphate => N-Acetyl-alpha-D-glucosamine 1-phosphate. Acetyl-CoA + alpha-D-Glucosamine 1-phosphate <=> CoA + N-Acetyl-alpha-D-glucosamine 1-phosphate (R05332, EC 2.3.1.157). Catalysed by bifunctional UDP-N-acetylglucosamine pyrophosphorylase / glucosamine-1-phosphate N-acetyltransferase: glmU (ABFY19_00470).
Step 4: N-Acetyl-alpha-D-glucosamine 1-phosphate => UDP-N-acetyl-alpha-D-glucosamine. UTP + N-Acetyl-alpha-D-glucosamine 1-phosphate <=> Diphosphate + UDP-N-acetyl-alpha-D-glucosamine (R00416, EC 2.7.7.23). Catalysed by bifunctional UDP-N-acetylglucosamine pyrophosphorylase / glucosamine-1-phosphate N-acetyltransferase: glmU.
Step 5: UDP-N-acetyl-alpha-D-glucosamine => UDP-N-acetyl-3-(1-carboxyvinyl)-D-glucosamine. Phosphoenolpyruvate + UDP-N-acetyl-alpha-D-glucosamine <=> UDP-N-acetyl-3-(1-carboxyvinyl)-D-glucosamine + Orthophosphate (R00660, EC 2.5.1.7). Catalysed by UDP-N-acetylglucosamine 1-carboxyvinyltransferase: murA (ABFY19_10245), murA (ABFY19_13195), murA (ABFY19_13570).
Step 6: UDP-N-acetyl-3-(1-carboxyvinyl)-D-glucosamine => UDP-N-acetylmuramate. UDP-N-acetylmuramate + NAD+ <=> UDP-N-acetyl-3-(1-carboxyvinyl)-D-glucosamine + NADH + H+ (R03191, EC 1.3.1.98). Catalysed by UDP-N-acetylmuramate dehydrogenase: murB (ABFY19_10250). Alternatively: UDP-N-acetylmuramate + NADP+ <=> UDP-N-acetyl-3-(1-carboxyvinyl)-D-glucosamine + NADPH + H+ (R03192, EC 1.3.1.98). Catalysed by UDP-N-acetylmuramate dehydrogenase: murB.

Further reactions
* D-Glucose 1-phosphate <=> UDP-glucose. UTP + D-Glucose 1-phosphate <=> Diphosphate + UDP-glucose (R00289, EC 2.7.7.9). Catalysed by UTP--glucose-1-phosphate uridylyltransferase: galU (ABFY19_10430).
* UDP-N-acetyl-alpha-D-glucosamine <=> UDP-N-acetyl-D-mannosamine (R00420, EC 5.1.3.14). Catalysed by UDP-N-acetylglucosamine 2-epimerase (non-hydrolysing): wecB (ABFY19_13250).
* N-Acetyl-D-glucosamine 6-phosphate => D-Glucosamine 6-phosphate. N-Acetyl-D-glucosamine 6-phosphate + H2O <=> D-Glucosamine 6-phosphate + Acetate (R02059, EC 3.5.1.25). Catalysed by N-acetylglucosamine-6-phosphate deacetylase: nagA (ABFY19_10390).

This pathway is Amino sugar and nucleotide sugar metabolism - Phosphitispora sp. TUW77.
KEGG pathway phos00520
Class: Metabolism > Glycan biosynthesis and metabolism

Modules complete in this genome
* UDP-Glc biosynthesis, Glc => UDP-Glc (M00549)
* UDP-GlcNAc biosynthesis, prokaryotes, Fru-6P => UDP-GlcNAc (M00909)
* UDP-MurNAc biosynthesis, Fru-6P => UDP-MurNAc (M00995)
